Organism: Streptomyces parvus. Proteins placed by automatic annotation (unreviewed entries).

Sub-pathway: ppGpp from GTP
Step 1 of 2: GTP diphosphokinase (EC 2.7.6.5). Genes: FY004_14170 (A0A5D4JFI1)
  GTP + ATP = guanosine 3'-diphosphate 5'-triphosphate + AMP [RHEA:22088]

Pathway: ppGpp biosynthesis (purine metabolism) in Streptomyces parvus.
